A KEGG organism pathway
Organism: Methanococcoides burtonii (Prokaryotes > Archaea > Methanobacteriota > Methanococcoides)
Projected from a reference pathway through KEGG orthologs, so not all of it need apply to this organism.

## Reaction sequence 1
Step 1: Sirohydrochlorin => Nickel-sirohydrochlorin. Sirohydrochlorin + Nickel(2+) <=> Nickel-sirohydrochlorin + 2 H+ (R11626, EC 4.99.1.11). Catalysed by sirohydrochlorin cobalto/nickelchelatase: cbiXS (Mbur_1035).
Step 2: Nickel-sirohydrochlorin => Nickel-sirohydrochlorin a,c-diamide. Nickel-sirohydrochlorin + 2 ATP + 2 L-Glutamine + 2 H2O <=> Nickel-sirohydrochlorin a,c-diamide + 2 ADP + 2 L-Glutamate + 2 Orthophosphate (R11627, EC 6.3.5.12). Catalysed by Ni-sirohydrochlorin a,c-diamide synthase: cbiA_cobB (Mbur_1039).
Step 3: Nickel-sirohydrochlorin a,c-diamide => 15,17(3)-Seco-F430-17(3)-acid. ATP + Nickel-sirohydrochlorin a,c-diamide + 3 Reduced acceptor + H2O <=> ADP + Orthophosphate + 15,17(3)-Seco-F430-17(3)-acid + 3 Acceptor (R11628, EC 6.3.3.7). Catalysed by Ni-sirohydrochlorin a,c-diamide reductive cyclase subunit CfbC: Mbur_1038; Ni-sirohydrochlorin a,c-diamide reductive cyclase subunit CfbD: Mbur_1037.
Step 4: 15,17(3)-Seco-F430-17(3)-acid => Coenzyme F430. 15,17(3)-Seco-F430-17(3)-acid + ATP <=> Coenzyme F430 + ADP + Orthophosphate (R11629, EC 6.4.1.9). Catalysed by coenzyme F430 synthetase: Mbur_1036.

## Reaction sequence 2 (genes listed for only part of it)
Step 1: Uroporphyrinogen III => Precorrin 2. 2 S-Adenosyl-L-methionine + Uroporphyrinogen III <=> 2 S-Adenosyl-L-homocysteine + Precorrin 2 (R03194, EC 2.1.1.107). Catalysed by uroporphyrin-III C-methyltransferase: cysGA (Mbur_1105).
Step 2: Precorrin 2 => Sirohydrochlorin. Precorrin 2 + NAD+ <=> Sirohydrochlorin + NADH + H+ (R03947, EC 1.3.1.76). Catalysed by precorrin-2 dehydrogenase: cysGB (Mbur_1230).
Step 3: Sirohydrochlorin => Cobalt-sirohydrochlorin. Sirohydrochlorin + Cobalt ion <=> Cobalt-sirohydrochlorin + 2 H+ (R05807, EC 4.99.1.3). Catalysed by sirohydrochlorin cobalto/nickelchelatase: cbiXS.
Step 4: Cobalt-sirohydrochlorin => Cobalt-factor III. Cobalt-sirohydrochlorin + S-Adenosyl-L-methionine <=> Cobalt-factor III + S-Adenosyl-L-homocysteine (R05808, EC 2.1.1.151). Catalysed by precorrin-2/cobalt-factor-2 C20-methyltransferase: cbiL (Mbur_2359).
Step 5: Cobalt-factor III => Cobalt-precorrin 4. S-Adenosyl-L-methionine + Cobalt-factor III + Reduced acceptor <=> S-Adenosyl-L-homocysteine + Cobalt-precorrin 4 + Acceptor (R11580, EC 2.1.1.272). Catalysed by precorrin-3B C17-methyltransferase / cobalt-factor III methyltransferase: cbiH (Mbur_2356).
Step 6: Cobalt-precorrin 4 => Cobalt-precorrin 5A. Cobalt-precorrin 4 + S-Adenosyl-L-methionine <=> Cobalt-precorrin 5A + S-Adenosyl-L-homocysteine (R05810, EC 2.1.1.271). Catalysed by precorrin-4/cobalt-precorrin-4 C11-methyltransferase: cbiF (Mbur_2358).
Step 7: Cobalt-precorrin 5A => Cobalt-precorrin 5B. Reaction R07772. No gene is listed for this step.
Step 8: Cobalt-precorrin 5B => Cobalt-precorrin 6. Cobalt-precorrin 5B + S-Adenosyl-L-methionine <=> Cobalt-precorrin 6 + S-Adenosyl-L-homocysteine (R07773, EC 2.1.1.195). Catalysed by cobalt-precorrin-5B (C1)-methyltransferase: cbiD (Mbur_1702).
Step 9: Cobalt-precorrin 6 => Cobalt-dihydro-precorrin 6. Reaction R05812. No gene is listed for this step.
Step 10: Cobalt-dihydro-precorrin 6 => Cobalt-precorrin 7. Cobalt-dihydro-precorrin 6 + S-Adenosyl-L-methionine <=> Cobalt-precorrin 7 + S-Adenosyl-L-homocysteine + CO2 (R07774, EC 2.1.1.196). Catalysed by cobalt-precorrin-6B (C15)-methyltransferase: cbiT (Mbur_2360).
Step 11: Cobalt-precorrin 7 => Cobalt-precorrin 8. Reaction R07775. No gene is listed for this step.
Step 12: Cobalt-precorrin 8 <=> Cobyrinate (R05814, EC 5.4.99.60). Catalysed by precorrin-8X/cobalt-precorrin-8 methylmutase: cbiC (Mbur_2355).
Step 13: Cobyrinate => Cob(II)yrinate a,c diamide. Cobyrinate + 2 L-Glutamine + 2 ATP + 2 H2O <=> Cob(II)yrinate a,c diamide + 2 L-Glutamate + 2 ADP + 2 Orthophosphate (R05815, EC 6.3.5.11). Catalysed by cobyrinic acid a,c-diamide synthase: cbiA (Mbur_2191).

## Reaction sequence 3 (genes listed for only part of it)
Step 1: L-Glutamate => L-Glutamyl-tRNA(Glu). tRNA(Glu) + L-Glutamate + ATP <=> L-Glutamyl-tRNA(Glu) + Diphosphate + AMP (R05578, EC 6.1.1.17). Catalysed by glutamyl-tRNA synthetase: Mbur_2335.
Step 2: L-Glutamyl-tRNA(Glu) => (S)-4-Amino-5-oxopentanoate. L-Glutamyl-tRNA(Glu) + NADPH + H+ <=> (S)-4-Amino-5-oxopentanoate + tRNA(Glu) + NADP+ (R04109, EC 1.2.1.70). Catalysed by glutamyl-tRNA reductase: Mbur_1229.
Step 3: (S)-4-Amino-5-oxopentanoate => 5-Aminolevulinate. 5-Aminolevulinate <=> (S)-4-Amino-5-oxopentanoate (R02272, EC 5.4.3.8). Catalysed by glutamate-1-semialdehyde 2,1-aminomutase: hemL (Mbur_1227).
Step 4: 5-Aminolevulinate => Porphobilinogen. 2 5-Aminolevulinate <=> Porphobilinogen + 2 H2O (R00036, EC 4.2.1.24). Catalysed by porphobilinogen synthase: hemB (Mbur_1228).
Step 5: Porphobilinogen => Hydroxymethylbilane. 4 Porphobilinogen + H2O <=> Hydroxymethylbilane + 4 Ammonia (R00084, EC 2.5.1.61). Catalysed by hydroxymethylbilane synthase: hemC (Mbur_1226).
Step 6: Hydroxymethylbilane => Uroporphyrinogen III. Hydroxymethylbilane <=> Uroporphyrinogen III + H2O (R03165, EC 4.2.1.75). Catalysed by uroporphyrinogen-III synthase: hemD (Mbur_1106).
Step 7: Uroporphyrinogen III => Coproporphyrinogen III. Uroporphyrinogen III <=> Coproporphyrinogen III + 4 CO2 (R03197, EC 4.1.1.37). Catalysed by uroporphyrinogen decarboxylase: mtbA (Mbur_0957).
Step 8: Coproporphyrinogen III => Protoporphyrinogen IX. Reaction R03220 or R06895. No gene is listed for this step.
Step 9: Protoporphyrinogen IX => Protoporphyrin. Reaction R03222 or R09489 or R12605. No gene is listed for this step.
Step 10: Protoporphyrin => Heme. Reaction R00310. No gene is listed for this step.

## Reaction sequence 4 (genes listed for only part of it)
Step 1: Uroporphyrinogen III => Precorrin 2. Reaction R03194 (cysGA), as in step 1 of reaction sequence 2.
Step 2: Precorrin 2 => Precorrin 3A. S-Adenosyl-L-methionine + Precorrin 2 <=> S-Adenosyl-L-homocysteine + Precorrin 3A + H+ (R03948, EC 2.1.1.130). Catalysed by precorrin-2/cobalt-factor-2 C20-methyltransferase: cbiL.
Step 3: Precorrin 3A => Precorrin 3B. Reaction R05217. No gene is listed for this step.
Step 4: Precorrin 3B => Precorrin 4. S-Adenosyl-L-methionine + Precorrin 3B <=> S-Adenosyl-L-homocysteine + Precorrin 4 (R05180, EC 2.1.1.131). Catalysed by precorrin-3B C17-methyltransferase / cobalt-factor III methyltransferase: cbiH.
Step 5: Precorrin 4 => Precorrin 5. S-Adenosyl-L-methionine + Precorrin 4 <=> S-Adenosyl-L-homocysteine + Precorrin 5 (R05181, EC 2.1.1.133). Catalysed by precorrin-4/cobalt-precorrin-4 C11-methyltransferase: cbiF.
Step 6: Precorrin 5 => Precorrin 6X. Reaction R05219. No gene is listed for this step.
Step 7: Precorrin 6X => Precorrin 6Y. Reaction R05150. No gene is listed for this step.
Step 8: Precorrin 6Y => Precorrin 8X. Reaction R05149. No gene is listed for this step.
Step 9: Precorrin 8X <=> Hydrogenobyrinate (R05177, EC 5.4.99.61). Catalysed by precorrin-8X/cobalt-precorrin-8 methylmutase: cbiC.
Step 10: Hydrogenobyrinate => Hydrogenobyrinate a,c diamide. Hydrogenobyrinate + 2 L-Glutamine + 2 ATP + 2 H2O <=> Hydrogenobyrinate a,c diamide + 2 Orthophosphate + 2 L-Glutamate + 2 ADP (R05224, EC 6.3.5.9). Catalysed by cobyrinic acid a,c-diamide synthase: cbiA.
Step 11: Hydrogenobyrinate a,c diamide => Cob(II)yrinate a,c diamide. Hydrogenobyrinate a,c diamide + Cobalt ion + ATP + H2O <=> Cob(II)yrinate a,c diamide + Orthophosphate + ADP + H+ (R05227, EC 6.6.1.2). Catalysed by cobaltochelatase CobN: Mbur_0865, Mbur_2260.

## Reaction sequence 5 (genes listed for only part of it)
Step 1: Siroheme => 12,18-Didecarboxysiroheme. Siroheme <=> 12,18-Didecarboxysiroheme + 2 CO2 (R12000, EC 4.1.1.111). Catalysed by siroheme decarboxylase: Mbur_1231, Mbur_1232.
Step 2: 12,18-Didecarboxysiroheme => Fe-coproporphyrin III. Reaction R12001. No gene is listed for this step.
Step 3: Fe-coproporphyrin III => Heme. Fe-coproporphyrin III + 2 S-Adenosyl-L-methionine <=> Heme + 2 CO2 + 2 5'-Deoxyadenosine + 2 L-Methionine (R12002, EC 1.3.98.6). Catalysed by AdoMet-dependent heme synthase: Mbur_1233.

## Further reactions
  Adenosyl cobyrinate a,c diamide => Adenosyl cobyrinate hexaamide. Adenosyl cobyrinate a,c diamide + 4 L-Glutamine + 4 ATP + 4 H2O <=> Adenosyl cobyrinate hexaamide + 4 L-Glutamate + 4 Orthophosphate + 4 ADP (R05225, EC 6.3.5.10). Catalysed by adenosylcobyric acid synthase: cbiP (Mbur_2361).
  Adenosyl cobyrinate hexaamide => Adenosyl cobinamide. ATP + Adenosyl cobyrinate hexaamide + (R)-1-Aminopropan-2-ol <=> ADP + Orthophosphate + Adenosyl cobinamide (R07302, EC 6.3.1.10). Catalysed by adenosylcobinamide-phosphate synthase: cbiB (Mbur_2090).
  Adenosyl cobyrinate hexaamide => Adenosyl cobinamide phosphate. Adenosyl cobyrinate hexaamide + D-1-Aminopropan-2-ol O-phosphate + ATP <=> Adenosyl cobinamide phosphate + ADP + Orthophosphate (R06529, EC 6.3.1.10). Catalysed by adenosylcobinamide-phosphate synthase: cbiB.
  Adenosyl cobinamide phosphate => Adenosine-GDP-cobinamide. Adenosyl cobinamide phosphate + GTP <=> Adenosine-GDP-cobinamide + Diphosphate (R05222, EC 2.7.7.62). Catalysed by adenosylcobinamide-phosphate guanylyltransferase: Mbur_2088, cobY (Mbur_2093).
  Adenosine-GDP-cobinamide + alpha-Ribazole => Cobamide coenzyme. Cobamide coenzyme + GMP <=> Adenosine-GDP-cobinamide + alpha-Ribazole (R05223, EC 2.7.8.26). Catalysed by adenosylcobinamide-GDP ribazoletransferase: cobS (Mbur_2092).
  Uroporphyrinogen I => Coproporphyrinogen I. Uroporphyrinogen I <=> Coproporphyrinogen I + 4 CO2 (R04972, EC 4.1.1.37). Catalysed by uroporphyrinogen decarboxylase: mtbA.
  Protoporphyrin => Magnesium protoporphyrin. ATP + Protoporphyrin + Magnesium cation + H2O <=> ADP + Orthophosphate + Magnesium protoporphyrin + 2 H+ (R03877, EC 6.6.1.1). Catalysed by magnesium chelatase subunit I: bchI (Mbur_1433).
  Adenosyl cobinamide => Adenosyl cobyrinate hexaamide. Adenosyl cobyrinate hexaamide + (R)-1-Aminopropan-2-ol <=> Adenosyl cobinamide + H2O (R05226, EC 3.5.1.90). Catalysed by adenosylcobinamide hydrolase: Mbur_1001.
  L-Threonine O-3-phosphate => D-1-Aminopropan-2-ol O-phosphate. L-Threonine O-3-phosphate <=> D-1-Aminopropan-2-ol O-phosphate + CO2 (R06530, EC 4.1.1.81). Catalysed by threonine-phosphate decarboxylase: cobD (Mbur_2087), cobD (Mbur_2089).

The pathway described above: Porphyrin metabolism - Methanococcoides burtonii
KEGG pathway mbu00860
Class: Metabolism > Metabolism of cofactors and vitamins

## Modules complete in this genome
  Coenzyme F430 biosynthesis, sirohydrochlorin => coenzyme F430 (M00836)
